Lipoprotein biosynthesis (N-acyl transfer) in Opitutus terrae PB90-1

Class: Protein modification. Proteins placed by automatic annotation (unreviewed entries).

Member: apolipoprotein N-acyltransferase (EC 2.3.1.269). Genes: lnt (Oter_1679, B1ZUS9)
  N-terminal S-1,2-diacyl-sn-glyceryl-L-cysteinyl-[lipoprotein] + a glycerophospholipid = N-acyl-S-1,2-diacyl-sn-glyceryl-L-cysteinyl-[lipoprotein] + a 2-acyl-sn-glycero-3-phospholipid + H(+) [RHEA:48228]
